Organism: Durio zibethinus
Source: MapMan bin assignment (PLAZA 5.0)

Genes assigned to this bin (2):
- Duzib235G0930
- Duzib160G0112

MapMan bin: RNA biosynthesis > RNA polymerase II-dependent transcription > transcription co-activation > MEDIATOR complex > head module > component MED11
Identifier: 15.3.4.4.1.3
Parent bin: RNA biosynthesis > RNA polymerase II-dependent transcription > transcription co-activation > MEDIATOR complex > head module
